AGORA2 Bacteroides sp 1 1 6: Galactose metabolism
Organism: Bacteroides sp 1 1 6
6 reactions and 34 genes.

reaction | equation | compartment | EC | gene rule | PMID
LACZ: b-galactosidase | H2O + Lactose → D-Galactose + D-glucose | cytosol | 3.2.1.23 | 469586.3.peg.1324 or 469586.3.peg.1374 or (469586.3.peg.139 and 469586.3.peg.2808) or 469586.3.peg.1755 or 469586.3.peg.1801 or 469586.3.peg.2162 or 469586.3.peg.2226 or 469586.3.peg.2248 or (469586.3.peg.2252 and 469586.3.peg.2253 and 469586.3.peg.2254) or (469586.3.peg.2259 and 469586.3.peg.2260) or 469586.3.peg.2365 or 469586.3.peg.2876 or 469586.3.peg.3456 or 469586.3.peg.3485 or 469586.3.peg.3777 or 469586.3.peg.3854 or 469586.3.peg.4247 or 469586.3.peg.471 or (469586.3.peg.475 and 469586.3.peg.476) or (469586.3.peg.4803 and 469586.3.peg.4804) or 469586.3.peg.485 or 469586.3.peg.5119 or 469586.3.peg.5140 or 469586.3.peg.532 or 469586.3.peg.710 | -
GALK: Galactokinase | ATP + D-Galactose → ADP + D-galactopyranose 1-phosphate + H+ | cytosol | 2.7.1.6 | 469586.3.peg.1141 | -
UGLT: UDPglucose-Hexose-1-Phosphate Uridylyltransferase | D-galactopyranose 1-phosphate + UDPglucose ⇌ D-Glucose 1-phosphate + UDP-D-galactose(2-) | cytosol | 2.7.7.12 | - | -
GALU: UTP-Glucose-1-Phosphate Uridylyltransferase | D-Glucose 1-phosphate + H+ + UTP ⇌ Diphosphate + UDPglucose | cytosol | 2.7.7.9 | - | -
UDPG4E: UDPglucose 4-Epimerase | UDPglucose ⇌ UDP-D-galactose(2-) | cytosol | 5.1.3.2 | 469586.3.peg.1407 or 469586.3.peg.913 | -
TGBPA: Tagatose-bisphosphate aldolase | D-Tagatose 1,6-biphosphate ⇌ Dihydroxyacetone phosphate + Glyceraldehyde 3-phosphate | cytosol | 4.1.2.40 | - | -

Genes: 469586.3.peg.1141, 469586.3.peg.1324, 469586.3.peg.1374, 469586.3.peg.139, 469586.3.peg.2808, 469586.3.peg.1755, 469586.3.peg.1801, 469586.3.peg.2162, 469586.3.peg.2226, 469586.3.peg.2248, 469586.3.peg.2252, 469586.3.peg.2253, 469586.3.peg.2254, 469586.3.peg.2259, 469586.3.peg.2260, 469586.3.peg.2365, 469586.3.peg.2876, 469586.3.peg.3456, 469586.3.peg.3485, 469586.3.peg.3777, 469586.3.peg.3854, 469586.3.peg.4247, 469586.3.peg.471, 469586.3.peg.475, 469586.3.peg.476, 469586.3.peg.4803, 469586.3.peg.4804, 469586.3.peg.485, 469586.3.peg.5119, 469586.3.peg.5140, 469586.3.peg.532, 469586.3.peg.710, 469586.3.peg.1407, 469586.3.peg.913